Terpenoid biosynthesis in Fusarium kuroshium

Class: Secondary metabolite biosynthesis. Proteins placed by automatic annotation (unreviewed entries).

Member: 4-hydroxybenzoate polyprenyltransferase (EC 2.5.1.39). Genes: CDV36_009226 (A0A3M2S0M7)
  an all-trans-polyprenyl diphosphate + 4-hydroxybenzoate = a 4-hydroxy-3-(all-trans-polyprenyl)benzoate + diphosphate [RHEA:44504]
